Adenosylcobalamin biosynthesis in Caldimicrobium thiodismutans

Class: Cofactor biosynthesis. Proteins placed by automatic annotation (unreviewed entries).

Sub-pathway: cob(II)yrinate a,c-diamide from sirohydrochlorin (anaerobic route)
Step 10 of 10: cobyrinate a,c-diamide synthase (glutamine-hydrolyzing) (EC 6.3.5.11). Genes: cbiA (THC_0595, A0A0U4W1G7)
  cob(II)yrinate + 2 L-glutamine + 2 ATP + 2 H2O = cob(II)yrinate a,c diamide + 2 L-glutamate + 2 ADP + 2 phosphate + 2 H(+) [RHEA:26289]

Sub-pathway: adenosylcobalamin from cob(II)yrinate a,c-diamide
Step 5 of 7: adenosylcobinamide-phosphate guanylyltransferase (EC 2.7.7.62); adenosylcobinamide kinase (EC 2.7.1.156). Genes: THC_0076 (A0A0U5AKP1)
  adenosylcob(III)inamide phosphate + GTP + H(+) = adenosylcob(III)inamide-GDP + diphosphate [RHEA:22712]
  adenosylcob(III)inamide + ATP = adenosylcob(III)inamide phosphate + ADP + H(+) [RHEA:15769]
  adenosylcob(III)inamide + GTP = adenosylcob(III)inamide phosphate + GDP + H(+) [RHEA:15765]
Step 7 of 7: adenosylcobinamide-GDP ribazoletransferase (EC 2.7.8.26). Genes: cobS (THC_0084, A0A0U4VZX8)
  alpha-ribazole 5'-phosphate + adenosylcob(III)inamide-GDP = adenosylcob(III)alamin 5'-phosphate + GMP + H(+) [RHEA:23560]
  alpha-ribazole + adenosylcob(III)inamide-GDP = adenosylcob(III)alamin + GMP + H(+) [RHEA:16049]

Not placed at a step:
Member: tRNA (guanine(46)-N(7))-methyltransferase (EC 2.1.1.33). Genes: THC_0077 (A0A0U5AER3)
  guanosine(46) in tRNA + S-adenosyl-L-methionine = N(7)-methylguanosine(46) in tRNA + S-adenosyl-L-homocysteine [RHEA:42708]
Other members. Genes: cobD (THC_0082, A0A0U5AT94), THC_0072 (A0A0U5AVC5), THC_0073 (A0A0U5AVS9), cobQ (THC_0083, A0A0U5AXM7), THC_0074 (A0A0U5B3A9), THC_0079 (A0A0U5BV65)
